Lysosome - Deinococcus psychrotolerans
KEGG pathway dph04142
Organism: Deinococcus psychrotolerans (Prokaryotes > Bacteria > Deinococcota > Deinococcus)
The steps and any description are KEGG's general ones. This genome's genes are matched to them by orthology.
Class: Cellular Processes > Transport and catabolism

## Genes
* EHF33_09340: glycoside hydrolase [K12373; EC 3.2.1.52]
* EHF33_04605: DUF1211 domain-containing protein [K24915]
